Organism: Limosilactobacillus reuteri sub reuteri DSM 20016, genome GCF_000016825.1 (Bacilli); 2 of 8 orthologous groups of one pathway present.

- UbiE, Ubiquinone/menaquinone biosynthesis C-methylase UbiE/MenG (COG2226): LREU_RS03155 (WP_003668335.1, 285 aa), LREU_RS05675 (WP_003667001.1, 233 aa), LREU_RS06455 (WP_003668478.1, 246 aa), LREU_RS08160 (WP_225349841.1, 163 aa)
- BirA2, Biotin-protein ligase (COG0340; EC 6.3.4.15): LREU_RS03940 (WP_011953440.1, 323 aa)
Not found in this genome: CypX (COG2124), BioW (COG1424), BioF (COG0156), BioA (COG0161), BioD (COG0132), BioB (COG0502)

Pathway or system: Biotin biosynthesis.
